Phytohormone action > auxin > perception and signal transduction > transcriptional repressor (IAA/AUX)
Oryza sativa Kitaake, MapMan bin assignment (PLAZA 5.0)

Identifier: 11.2.2.2
Parent bin: Phytohormone action > auxin > perception and signal transduction

Genes assigned to this bin (33):
- OsKitaake01g055600
- OsKitaake01g065200
- OsKitaake01g092200
- OsKitaake01g130900
- OsKitaake01g277300
- OsKitaake01g319400
- OsKitaake01g456200
- OsKitaake02g097900
- OsKitaake02g315300
- OsKitaake02g373700
- OsKitaake02g384000
- OsKitaake03g264800
- OsKitaake03g264900
- OsKitaake03g333600
- OsKitaake03g375400
- OsKitaake04g289800
- OsKitaake05g055700
- OsKitaake05g060400
- OsKitaake05g080900
- OsKitaake05g232300
- OsKitaake05g260300
- OsKitaake06g047800
- OsKitaake06g142500
- OsKitaake06g149900
- OsKitaake06g203500
- OsKitaake07g053800
- OsKitaake08g007000
- OsKitaake09g172200
- OsKitaake11g076700
- OsKitaake11g076800
- OsKitaake11g077100
- OsKitaake12g201800
- OsKitaake12g201900
